EMBL GEMs Planctomicrobium piriforme DSM 26348: Tyrosine, Tryptophan, and Phenylalanine Metabolism
Organism: Planctomicrobium piriforme DSM 26348
21 reactions and 24 genes.
The model file names no subsystems; reactions are grouped by the subsystem or pathway that their identifiers have in BiGG, VMH, KEGG or MetaCyc, so a group may be only a fragment of its pathway.

reaction | equation | compartment | EC | gene rule | PMID
DDPA: 3-deoxy-D-arabino-heptulosonate 7-phosphate synthetase | D-Erythrose 4-phosphate + H2O + Phosphoenolpyruvate → 2-Dehydro-3-deoxy-D-arabino-heptonate 7-phosphate + Phosphate | cytosol | 2.5.1.54 | WP_092049192.1 or WP_092055285.1 | -
DHQS: 3-dehydroquinate synthase | 2-Dehydro-3-deoxy-D-arabino-heptonate 7-phosphate → 3-Dehydroquinate + Phosphate | cytosol | 4.2.3.4 | WP_092051427.1 or WP_092054085.1 | -
DHQTi: 3-dehydroquinate dehydratase, irreversible | 3-Dehydroquinate → 3-Dehydroshikimate + H2O | cytosol | 4.2.1.10 | - | -
SHK3Dr: Shikimate dehydrogenase | 3-Dehydroshikimate + H+ + NADPH ⇌ NADP+ + Shikimate | cytosol | 1.1.1.282 | - | -
SHKK: Shikimate kinase | ATP + Shikimate → ADP + H+ + Shikimate 5-phosphate | cytosol | 2.7.1.71 | WP_092053387.1 | -
PSCVT: 3-phosphoshikimate 1-carboxyvinyltransferase | Phosphoenolpyruvate + Shikimate 5-phosphate ⇌ 5-O-(1-Carboxyvinyl)-3-phosphoshikimate + Phosphate | cytosol | 2.5.1.19 | WP_092047762.1 or WP_092049556.1 | -
CHORS: Chorismate synthase | 5-O-(1-Carboxyvinyl)-3-phosphoshikimate → Chorismate + Phosphate | cytosol | 4.2.3.5 | WP_092055355.1 | -
ANS: Anthranilate synthase | Chorismate + L-Glutamine → Anthranilate + L-Glutamate + H+ + Pyruvate | cytosol | 4.1.3.27 | WP_092048071.1 or (WP_092048071.1 and WP_092057120.1) | -
ANPRT: Anthranilate phosphoribosyltransferase | Anthranilate + 5-Phospho-alpha-D-ribose 1-diphosphate → Diphosphate + N-(5-Phospho-D-ribosyl)anthranilate | cytosol | 2.4.2.18 | WP_092048071.1 or WP_092049631.1 | -
PRAIi: Phosphoribosylanthranilate isomerase (irreversible) | N-(5-Phospho-D-ribosyl)anthranilate → 1-(2-Carboxyphenylamino)-1-deoxy-D-ribulose 5-phosphate | cytosol | 5.3.1.24 | WP_092049633.1 | -
IGPS: Indole-3-glycerol-phosphate synthase | 1-(2-Carboxyphenylamino)-1-deoxy-D-ribulose 5-phosphate + H+ → C'-(3-Indolyl)-glycerol 3-phosphate + CO2 + H2O | cytosol | 4.1.1.48 | WP_092053197.1 | -
TRPS1: Tryptophan synthase (indoleglycerol phosphate) | C'-(3-Indolyl)-glycerol 3-phosphate + L-Serine → Glyceraldehyde 3-phosphate + H2O + L-Tryptophan | cytosol | 4.2.1.20 | WP_092057174.1 and WP_092057177.1 | -
TRPS3: Tryptophan synthase (indoleglycerol phosphate) | C'-(3-Indolyl)-glycerol 3-phosphate → Glyceraldehyde 3-phosphate + Indole | cytosol | 4.2.1.20 | WP_092057177.1 | -
TRPS2: Tryptophan synthase (indole) | Indole + L-Serine → H2O + L-Tryptophan | cytosol | 4.2.1.20 | WP_092057174.1 | -
PHETA1: Phenylalanine transaminase | 2-Oxoglutarate + L-Phenylalanine ⇌ L-Glutamate + Phenylpyruvate | cytosol | 2.6.1.9 | WP_092046641.1 or WP_092046916.1 or WP_092047100.1 or WP_092048325.1 or WP_092049299.1 or WP_092056099.1 | -
TYRTA: Tyrosine transaminase | 2-Oxoglutarate + L-Tyrosine ⇌ 3-(4-Hydroxyphenyl)pyruvate + L-Glutamate | cytosol | 2.6.1.1, 2.6.1.5, 2.6.1.57 | WP_092046641.1 or WP_092046916.1 or WP_092047100.1 or WP_092048325.1 or WP_092049299.1 or WP_092056099.1 | -
IOR2b: Indolepyruvate ferredoxin oxidoreductase (phenylpyvurate) | CoA + Phenylpyruvate + Ferredoxin (oxidized form 4:2) ⇌ CO2 + H+ + Phenylacetyl-CoA + Ferredoxin (reduced form 4:2) | cytosol | - | - | -
CHORM: Chorismate mutase | Chorismate → Prephenate | cytosol | 5.4.99.5 | WP_092047524.1 or WP_092049644.1 | -
PPND: Prephenate dehydrogenase | NAD+ + Prephenate → 3-(4-Hydroxyphenyl)pyruvate + CO2 + NADH | cytosol | 1.3.1.12 | WP_092047762.1 | -
PPNDH: Prephenate dehydratase | H+ + Prephenate → CO2 + H2O + Phenylpyruvate | cytosol | 4.2.1.91 | WP_092049644.1 | -
INDPYRD: Indole 3 pyruvate decarboxylase | H+ + Indolepyruvate ⇌ CO2 + Indole 3 acetaldehyde | cytosol | 4.1.1.74 | WP_092051027.1 | -